AMP biosynthesis via salvage pathway in Jiangella mangrovi

Class: Purine metabolism. Proteins placed by automatic annotation (unreviewed entries).

Sub-pathway: AMP from ADP
Step 1 of 1: adenylate kinase (EC 2.7.4.3). Genes: adk (HD601_002706, A0A7W9GQW8)
  AMP + ATP = 2 ADP [RHEA:12973]

Sub-pathway: AMP from adenine
Step 1 of 1: adenine phosphoribosyltransferase (EC 2.4.2.7). Genes: apt (HD601_003615, A0A7W9LMA0)
  AMP + diphosphate = 5-phospho-alpha-D-ribose 1-diphosphate + adenine [RHEA:16609]
